A KEGG organism pathway
Organism: Moritella viscosa (Prokaryotes > Bacteria > other Gammaproteobacteria > Moritella)
Genes are placed on KEGG's reference pathway by orthology. The organism may not use every step.

Reaction sequence 1
Step 1: D-Glucose 1-phosphate => dTDP-glucose. dTTP + D-Glucose 1-phosphate <=> Diphosphate + dTDP-glucose (R02328, EC 2.7.7.24). Catalysed by glucose-1-phosphate thymidylyltransferase: rmlA (MVIS_2690).
Step 2: dTDP-glucose => dTDP-4-oxo-6-deoxy-D-glucose. dTDP-glucose <=> dTDP-4-oxo-6-deoxy-D-glucose + H2O (R06513, EC 4.2.1.46). Catalysed by dTDP-glucose 4,6-dehydratase: rmlB (MVIS_2691).
Step 3: dTDP-4-oxo-6-deoxy-D-glucose <=> dTDP-4-dehydro-beta-L-rhamnose (R06514, EC 5.1.3.13). Catalysed by dTDP-4-dehydrorhamnose 3,5-epimerase: rmlC (MVIS_2689).
Step 4: dTDP-4-dehydro-beta-L-rhamnose => dTDP-L-rhamnose. dTDP-L-rhamnose + NADP+ <=> dTDP-4-dehydro-beta-L-rhamnose + NADPH + H+ (R02777, EC 1.1.1.133). Catalysed by dTDP-4-dehydrorhamnose reductase: rmlD (MVIS_2688).

Further reactions
  D-Glucose 1-phosphate <=> D-Glucose 6-phosphate (R08639, EC 5.4.2.2). Catalysed by phosphoglucomutase: pgmA (MVIS_2243).
  1D-myo-Inositol 3-phosphate => myo-Inositol. 1D-myo-Inositol 3-phosphate + H2O <=> myo-Inositol + Orthophosphate (R01187, EC 3.1.3.25). Catalysed by myo-inositol-1(or 4)-monophosphatase: suhB (MVIS_0683).

Compounds on the reference map, across all species
D-Glucose; D-Glucose 6-phosphate; D-Glucose 1-phosphate; myo-Inositol; Streptomycin; dTDP-4-dehydro-beta-L-rhamnose; 2,4,6/3,5-Pentahydroxycyclohexanone; dTDP-glucose; Streptidine 6-phosphate; Streptomycin 6-phosphate; 1-Amino-1-deoxy-scyllo-inositol; Dihydrostreptomycin 6-phosphate; 1-Amino-1-deoxy-scyllo-inositol 4-phosphate; 1-Guanidino-1-deoxy-scyllo-inositol 4-phosphate; 1D-1-Guanidino-3-amino-1,3-dideoxy-scyllo-inositol; dTDP-L-rhamnose; dTDP-L-dihydrostreptose; 1D-myo-Inositol 3-phosphate; 1-Guanidino-1-deoxy-scyllo-inositol; 1D-1-Guanidino-1-deoxy-3-dehydro-scyllo-inositol; O-(1->4)-alpha-L-Dihydrostreptosyl-streptidine 6-phosphate; NDP-N-methyl-L-glucosamine; N1-Amidinostreptamine 6-phosphate; dTDP-4-oxo-6-deoxy-D-glucose

Name of this pathway: Streptomycin biosynthesis - Moritella viscosa
KEGG pathway mvs00521
Class: Metabolism > Biosynthesis of other secondary metabolites

Streptomycin is an aminocyclitol-aminoglycoside antibiotic produced by Streptomyces griseus. Streptomycin consists of aminocyclitol (streptidine), 6-deoxyhexose (streptose), and N-methyl-L-glucosamine moieties, which are formed by independent biosynthetic pathways. All of the moieties are derived from D-glucose. The streptidine moiety is synthesized via myo-inositol, which is then oxidized at C-1 and transaminated to give scyllo-inosamine. After phosphorylation, the compound is transamidinated by arginine. The same procedure is repeated at the C-3 position. The streptose moiety is made from D-glucose via a dTDP-glucose pathway. The exact biosynthetic route for the N-methyl-L-glucosamine moiety is unknown, though the biosynthetic gene cluster have been proposed.

Modules complete in this genome
  dTDP-L-Rha biosynthesis, Glc-1P => dTDP-L-Rha (M00793)

Related pathways
  Polyketide sugar unit biosynthesis
